Protein homeostasis > ubiquitin-proteasome system > ubiquitin-fold protein conjugation > ubiquitin conjugation (ubiquitylation) > ubiquitin-ligase E3 activities > HECT-type E3 ligase activities > monomeric E3 ubiquitin ligase (HECT)
Oryza brachyantha, MapMan bin assignment (PLAZA 5.0)

Identifier: 19.2.2.1.4.1.1
Parent bin: Protein homeostasis > ubiquitin-proteasome system > ubiquitin-fold protein conjugation > ubiquitin conjugation (ubiquitylation) > ubiquitin-ligase E3 activities > HECT-type E3 ligase activities

Genes assigned to this bin (8):
- LOC102708924 (E3 ubiquitin-protein ligase UPL1-like)
- OB05G27060
- OB09G21010
- LOC102712681 (E3 ubiquitin-protein ligase UPL2-like)
- OB05G13840
- LOC102713886 (E3 ubiquitin-protein ligase UPL7)
- LOC102722081 (E3 ubiquitin-protein ligase UPL3)
- OB05G11670
